L-rhamnose degradation in Izhakiella capsodis

Class: Carbohydrate degradation. Proteins placed by automatic annotation (unreviewed entries).

Sub-pathway: glycerone phosphate from L-rhamnose
Step 1 of 3: L-rhamnose isomerase (EC 5.3.1.14). Genes: rhaA (SAMN05216516_103142, A0A1I4WX11)
  L-rhamnopyranose = L-rhamnulose [RHEA:23160]
Step 3 of 3: rhamnulose-1-phosphate aldolase (EC 4.1.2.19). Genes: rhaD (SAMN05216516_103141, A0A1I4WZD4)
  L-rhamnulose 1-phosphate = (S)-lactaldehyde + dihydroxyacetone phosphate [RHEA:19689]
